3-deoxy-D-manno-octulosonate biosynthesis in Leeuwenhoekiella aequorea

Class: Carbohydrate biosynthesis. Proteins placed by automatic annotation (unreviewed entries).

Sub-pathway: 3-deoxy-D-manno-octulosonate from D-ribulose 5-phosphate
Step 2 of 3: 3-deoxy-8-phosphooctulonate synthase (EC 2.5.1.55). Genes: DSM00_1621 (A0A4Q0P760)
  D-arabinose 5-phosphate + phosphoenolpyruvate + H2O = 3-deoxy-alpha-D-manno-2-octulosonate-8-phosphate + phosphate [RHEA:14053]
